Organism: Sphingomonas panacisoli. Proteins placed by automatic annotation (unreviewed entries).

Sub-pathway: (S)-dihydroorotate from bicarbonate
Step 1 of 3: carbamoyl-phosphate synthase (glutamine-hydrolyzing) (EC 6.3.5.5); glutaminase (EC 3.5.1.2). Genes: carA (FPZ24_06960, A0A5B8LGA9)
  hydrogencarbonate + L-glutamine + 2 ATP + H2O = carbamoyl phosphate + L-glutamate + 2 ADP + phosphate + 2 H(+) [RHEA:18633]
  L-glutamine + H2O = L-glutamate + NH4(+) [RHEA:15889]
Step 1 of 3: carbamoyl-phosphate synthase (glutamine-hydrolyzing) (EC 6.3.5.5); carbamoyl-phosphate synthase (ammonia) (EC 6.3.4.16). Genes: carB (FPZ24_06975, A0A5B8LJE6)
  hydrogencarbonate + L-glutamine + 2 ATP + H2O = carbamoyl phosphate + L-glutamate + 2 ADP + phosphate + 2 H(+) [RHEA:18633]
  hydrogencarbonate + NH4(+) + 2 ATP = carbamoyl phosphate + 2 ADP + phosphate + 2 H(+) [RHEA:18029]
Step 2 of 3: aspartate carbamoyltransferase (EC 2.1.3.2). Genes: pyrB (FPZ24_07760, A0A5B8LHT9)
  carbamoyl phosphate + L-aspartate = N-carbamoyl-L-aspartate + phosphate + H(+) [RHEA:20013]
Step 3 of 3: dihydroorotase (EC 3.5.2.3). Genes: pyrC (FPZ24_15325, A0A5B8LK88)
  (S)-dihydroorotate + H2O = N-carbamoyl-L-aspartate + H(+) [RHEA:24296]

Sub-pathway: orotate from (S)-dihydroorotate (quinone route)
Step 1 of 1: dihydroorotate dehydrogenase (quinone) (EC 1.3.5.2). Genes: pyrD (FPZ24_12250, A0A5B8LK96)
  (S)-dihydroorotate + a quinone = orotate + a quinol [RHEA:30187]

Sub-pathway: UMP from orotate
Step 1 of 2: orotate phosphoribosyltransferase (EC 2.4.2.10). Genes: pyrE (FPZ24_02290, A0A5B8LE92)
  orotidine 5'-phosphate + diphosphate = orotate + 5-phospho-alpha-D-ribose 1-diphosphate [RHEA:10380]
Step 2 of 2: orotidine-5'-phosphate decarboxylase (EC 4.1.1.23). Genes: pyrF (FPZ24_07310, A0A5B8LHG7)
  orotidine 5'-phosphate + H(+) = UMP + CO2 [RHEA:11596]

Pathway: UMP biosynthesis via de novo pathway (pyrimidine metabolism) in Sphingomonas panacisoli.
